DNA replication in Halomonas organivorans

Class: Genetic information processing. Proteins placed by automatic annotation (unreviewed entries).

Member: ribonucleoside-diphosphate reductase (EC 1.17.4.1). Genes: FHR96_000381 (A0A7W5G442), FHR96_000382 (A0A7W5G4N9)
  a 2'-deoxyribonucleoside 5'-diphosphate + [thioredoxin]-disulfide + H2O = a ribonucleoside 5'-diphosphate + [thioredoxin]-dithiol [RHEA:23252]
